EMBL GEMs Bathymodiolus platifrons methanotrophic gill symbiont HPD1508 B01 01: Nitrogen metabolism
Organism: Bathymodiolus platifrons methanotrophic gill symbiont HPD1508 B01 01
3 reactions and 3 genes.
The model file names no subsystems; reactions are grouped by the subsystem or pathway that their identifiers have in BiGG, VMH, KEGG or MetaCyc, so a group may be only a fragment of its pathway.

reaction | equation | compartment | EC | gene rule | PMID
GLYCL_2: GLYCL 2 | CO2 + 5,10-Methylenetetrahydrofolate + NADH + Ammonium -> Glycine + NAD+ + 5,6,7,8-Tetrahydrofolate | cytosol | 2.1.2.10 | WP_087868463.1 | -
H2CO3D: Carboxylic acid dissociation | CO2 + H2O <-> Carbonic acid | cytosol | - | WP_087870486.1 | -
N2OR: Nitrous oxide reductase (nadh) | H+ + Nitrous oxide + NADH -> H2O + NAD+ + Nitrogen | cytosol | 1.7.99.6 | WP_087869333.1 | -

Genes: WP_087868463.1, WP_087870486.1, WP_087869333.1